Organism: Physcomitrium patens
Source: MapMan bin assignment (MapMan store resource 542)

Genes assigned to this bin (1):
- pp3c10_19450v3.1

MapMan bin: Cell division > cell cycle organisation > cell cycle control > CYCLIN regulatory protein activities > regulatory protein (CYCJ18)
Identifier: 13.2.1.1.6
Parent bin: Cell division > cell cycle organisation > cell cycle control > CYCLIN regulatory protein activities
